Strigolactone-mediated axillary bud dormancy and suppression of tillering

Organism: Triticum turgidum
Source: Plant Reactome R-TTU-9924511; GO: gravitropism (GO:0009630)

Inferred computationally, by protein orthology, from the curated rice pathway; names of forms and residue numbers follow that pathway's proteins.

Part of: Shoot gravitropism: development, growth, and architecture of shoot in response to gravity

Steps (the source gives no order; links and order are inferred where one step's product is used by another):

Step 1. Expression of OsTB1
Outputs: Homologues of OsTB1
Compartment: nucleoplasm
Activated by: Homologues of IPA1 (SPL14)
Where:
  Homologues of OsTB1 = any of TRITD4Bv1G012050, TRITD4Av1G194310
  Homologues of IPA1 (SPL14) = any of TRITD7Bv1G068230, TRITD7Av1G092250
Follows, from another pathway: Strigolactone signaling
Leads to: step 5, step 2

Step 2. HOX12/OsGT1 transcription in seedling
Outputs: Homologues of HOX12/ OsGT1
Compartment: nucleoplasm
Activated by: Homologues of OsTB1
Where:
  Homologues of HOX12/ OsGT1 = any of HOX12/ OsGT1 (TRITD4Av1G014980), HOX12/ OsGT1 (TRITD4Bv1G156210)
Leads to: step 3

Step 3. Expression of EUI1
Outputs: Homologues of CYP714D1/EUI1
Compartment: endoplasmic reticulum membrane
Activated by: Homologues of HOX12/ OsGT1 [nucleoplasm]
Where:
  Homologues of CYP714D1/EUI1 = any of CYP714D1/EUI1 (TRITD1Av1G183240), CYP714D1/EUI1 (TRITD2Bv1G083860), CYP714D1/EUI1 (TRITD1Bv1G170960)
Leads to: step 4

Step 4. deactivation (epoxydation) of GA4 by EUI1
GA4 [cytosol] → 16alpha,17-epoxy GA4
Catalyst: Homologues of CYP714D1/EUI1 [endoplasmic reticulum membrane], monooxygenase activity
Where:
  GA4 = gibberellin A4

Step 5. OsMADS57-OsTB1 dimer formation
Homologues of OsMADS57 + Homologues of OsTB1 → OsMADS57-OsTB1
Compartment: nucleoplasm
Where:
  Homologues of OsMADS57 = any of OsMADS57 (TRITD6Av1G182900), OsMADS57 (TRITD6Bv1G172370)
  OsMADS57-OsTB1 = complex of Homologues of OsMADS57, Homologues of OsTB1

Step 6. Transcription of DWARF 14 (D14)
Outputs: TRITD4Bv1G153980
Compartment: nucleoplasm
Inhibitors (-): Homologues of OsMADS57

Step 7. Expression of DWARF3
Outputs: Homologues of DWARF3 (D3)
Compartment: nucleoplasm
Where:
  Homologues of DWARF3 (D3) = any of TRITD7Av1G031930, TRITD7Bv1G002540
Leads on, in another pathway, to: DWARF3 (D3) [nucleoplasm]->D53/D3 complex [nucleoplasm] (in Strigolactone signaling)

Step 8. Positive regulation of ABA biosynthesis enzyme NCED1
Outputs: Homologues of NCED1
Compartment: plastid
Where:
  Homologues of NCED1 = any of NCED1 (TRITD6Bv1G159060), NCED1 (TRITD6Av1G171740)

Members (16): TRITD1Av1G183240, TRITD1Bv1G170960, TRITD2Bv1G083860, TRITD4Av1G014980, TRITD4Av1G194310, TRITD4Bv1G012050, TRITD4Bv1G153980, TRITD4Bv1G156210, TRITD6Av1G171740, TRITD6Av1G182900, TRITD6Bv1G159060, TRITD6Bv1G172370, TRITD7Av1G031930, TRITD7Av1G092250, TRITD7Bv1G002540, TRITD7Bv1G068230